L-tryptophan biosynthesis in Salinomyces thailandicus

Class: Amino-acid biosynthesis. Proteins placed by automatic annotation (unreviewed entries).

Sub-pathway: L-tryptophan from chorismate
Step 4 of 5: indole-3-glycerol-phosphate synthase (EC 4.1.1.48); phosphoribosylanthranilate isomerase (EC 5.3.1.24); anthranilate synthase (EC 4.1.3.27). Genes: B0A50_05325 (A0A4U0TVZ3)
  1-(2-carboxyphenylamino)-1-deoxy-D-ribulose 5-phosphate + H(+) = (1S,2R)-1-C-(indol-3-yl)glycerol 3-phosphate + CO2 + H2O [RHEA:23476]
  N-(5-phospho-beta-D-ribosyl)anthranilate = 1-(2-carboxyphenylamino)-1-deoxy-D-ribulose 5-phosphate [RHEA:21540]
  chorismate + L-glutamine = anthranilate + pyruvate + L-glutamate + H(+) [RHEA:21732]
Step 5 of 5: tryptophan synthase (EC 4.2.1.20). Genes: B0A50_02346 (A0A4U0U867)
  (1S,2R)-1-C-(indol-3-yl)glycerol 3-phosphate + L-serine = D-glyceraldehyde 3-phosphate + L-tryptophan + H2O [RHEA:10532]
